Organism: Phyllostachys edulis
Source: MosobambooCyc enzyme list, placed on PMN pathways by enzyme name (computationally predicted pathway/genome database)

Reactions in order:
1. S-adenosyl-L-methionine + O-phosphoethanolamine => H+ + S-adenosyl-L-homocysteine + N-methylethanolamine phosphate (EC 2.1.1.103)
   enzyme: phosphoethanolamine N-methyltransferase, encoded by PH02Gene48626, PH02Gene49595, PH02Gene18982, PH02Gene38410, PH02Gene15626, PH02Gene21093, PH02Gene40785, PH02Gene03447, PH02Gene19085, PH02Gene33694, PH02Gene45156, PH02Gene06574, PH02Gene50988, PH02Gene51444, PH02Gene01454, PH02Gene51038, PH02Gene51082, PH02Gene51439, PH02Gene11425, PH02Gene13585, PH02Gene34682, PH02Gene38383
2. S-adenosyl-L-methionine + N-methylethanolamine phosphate => H+ + N-dimethylethanolamine phosphate + S-adenosyl-L-homocysteine (EC 2.1.1.103)
   no enzyme is linked to this step in the database
3. S-adenosyl-L-methionine + N-dimethylethanolamine phosphate => H+ + phosphocholine + S-adenosyl-L-homocysteine (EC 2.1.1.103)
   no enzyme is linked to this step in the database
4. H+ + phosphocholine + CTP => CDP-choline + diphosphate (EC 2.7.7.15)
   enzyme: CTP:phosphocholine cytidylyltransferase, encoded by PH02Gene09103, PH02Gene02583, PH02Gene39982, PH02Gene03955, PH02Gene29426, PH02Gene33919
5. a 1,2-diacyl-sn-glycerol + CDP-choline => a phosphatidylcholine + CMP + H+ (EC 2.7.8.2)
   enzyme: diacylglycerol cholinephosphotransferase, encoded by PH02Gene13942, PH02Gene12020, PH02Gene05631, PH02Gene38454, PH02Gene38455, PH02Gene02621, PH02Gene28401

Genes (35): PH02Gene48626, PH02Gene49595, PH02Gene18982, PH02Gene38410, PH02Gene15626, PH02Gene21093, PH02Gene40785, PH02Gene03447, PH02Gene19085, PH02Gene33694, PH02Gene45156, PH02Gene06574, PH02Gene50988, PH02Gene51444, PH02Gene01454, PH02Gene51038, PH02Gene51082, PH02Gene51439, PH02Gene11425, PH02Gene13585, PH02Gene34682, PH02Gene38383, PH02Gene09103, PH02Gene02583, PH02Gene39982, PH02Gene03955, PH02Gene29426, PH02Gene33919, PH02Gene13942, PH02Gene12020, PH02Gene05631, PH02Gene38454, PH02Gene38455, PH02Gene02621, PH02Gene28401

This is the pathway phosphatidylcholine biosynthesis II

Identifier: PWY4FS-2
Pathway class: Phosphatidylcholine Biosynthesis
Evidence in the reference record: experimental
References: PMID 11115895, 16666464, 16666397, 7998981

Summary (from the reference record of this pathway):
Phosphatidylcholine is one of the major constituents of membrane phospholipids (see superpathway of phospholipid biosynthesis II (plants)). The phosphatidylcholine biosynthetic pathways vary among different organisms. There are at least four alternative routes have been reported in plants. Two additional routes were reported in animals[PMID 438165] and bacteria[PMID 10858449]. 1) The Kennedy pathway (phosphatidylcholine biosynthesis I) depends on choline kinase and on the availability of choline. 2) The second pathway (depicted here) depends on three consecutive N-methylation steps that are carried out on phospho-bases, phosphoethanolamine, phospho-N-methylethanolamine, and phospho-N-dimethylethanolamine. 3) The third pathway (phosphatidylcholine biosynthesis III) depends on an initial N-methylation with phospho-base phosphoethanolamine, and followed by two downstream N-methylations on phosphatidyl-bases, phosphatidyl-N-methylethanolamine and phosphatidyl-N-dimethylethanolamine. In plants, phosphatidyl-N-methylethanolamine is believed to be derived from CDP-methylethanolamine, whereas in animals, it is a direct methylation product from phosphatidylethanolamine[PMID 438165]. 4) The forth pathway (phosphatidylcholine biosynthesis IV) depends on two N-methylations with phospho-base phosphoethanolamine and phospho-N-methylethanolamine, followed by a downstream N-methylation on phosphatidyl-base phosphatidyl-N-dimethylethanolamine. Radio tracer experiments with crude cell extracts suggested such a pathway in Lemna and carrot[PMID 16666464], but not in soybean. An Arabidopsis gene (AtNMT1) was isolated through functional complementation of a yeast mutant deficient in phosphatidylcholine. Assay of the AtNMT1 recombinant enzyme indicated that it catalyzes three sequential methylations of phosphoethanolamine to form phosphocholine[PMID 11115895].
